# Vesicle trafficking > post-Golgi trafficking > vesicle tethering > Golgin-mediated tethering

Organism: Gossypium hirsutum
Source: MapMan bin assignment (PLAZA 5.0)

Vesicle trafficking > post-Golgi trafficking > vesicle tethering > Golgin-mediated tethering > golgin (GRIP) (2):
Gohir.A10G099100 Gohir.D10G089000

Vesicle trafficking > post-Golgi trafficking > vesicle tethering > Golgin-mediated tethering > golgin (CASP) (3):
Gohir.A09G047000 Gohir.D09G047500 Gohir.D12G266250

Vesicle trafficking > post-Golgi trafficking > vesicle tethering > Golgin-mediated tethering > golgin (GC1) (5):
- Gohir.A06G066600
- Gohir.A08G242800
- Gohir.D04G126400
- Gohir.D06G065100
- Gohir.D08G263700

Vesicle trafficking > post-Golgi trafficking > vesicle tethering > Golgin-mediated tethering > golgin (GC2) (4):
Gohir.D12G269100, Gohir.D09G170550, Gohir.A12G268700, Gohir.A09G175700

Vesicle trafficking > post-Golgi trafficking > vesicle tethering > Golgin-mediated tethering > golgin (GC3/GC4) (4):
Gohir.D12G110000 Gohir.D11G097866 Gohir.A11G093000 Gohir.A12G106100

Vesicle trafficking > post-Golgi trafficking > vesicle tethering > Golgin-mediated tethering > golgin (GC5/TMF) (4):
- Gohir.D10G069800
- Gohir.A05G132400
- Gohir.D05G131500
- Gohir.A10G081600

Vesicle trafficking > post-Golgi trafficking > vesicle tethering > Golgin-mediated tethering > golgin (GC6) (4):
Gohir.A05G354750, Gohir.A05G354700, Gohir.D04G058400, Gohir.D07G231100

Identifier: 22.3.4.10
Parent bin: Vesicle trafficking > post-Golgi trafficking > vesicle tethering
Child terms with annotated genes: Vesicle trafficking > post-Golgi trafficking > vesicle tethering > Golgin-mediated tethering > golgin (GRIP) (2); Vesicle trafficking > post-Golgi trafficking > vesicle tethering > Golgin-mediated tethering > golgin (CASP) (3); Vesicle trafficking > post-Golgi trafficking > vesicle tethering > Golgin-mediated tethering > golgin (GC1) (5); Vesicle trafficking > post-Golgi trafficking > vesicle tethering > Golgin-mediated tethering > golgin (GC2) (4); Vesicle trafficking > post-Golgi trafficking > vesicle tethering > Golgin-mediated tethering > golgin (GC3/GC4) (4); Vesicle trafficking > post-Golgi trafficking > vesicle tethering > Golgin-mediated tethering > golgin (GC5/TMF) (4); Vesicle trafficking > post-Golgi trafficking > vesicle tethering > Golgin-mediated tethering > golgin (GC6) (4)
